Acarbose and validamycin biosynthesis - Thermochromatium tepidum
KEGG pathway ttp00525
Organism: Thermochromatium tepidum (Prokaryotes > Bacteria > other Gammaproteobacteria > Thermochromatium)
The steps and any description are KEGG's general ones. This genome's genes are matched to them by orthology.
Class: Metabolism > Biosynthesis of other secondary metabolites

[Reactions]
  D-Glucose 1-phosphate => dTDP-glucose. dTTP + D-Glucose 1-phosphate <=> Diphosphate + dTDP-glucose (R02328, EC 2.7.7.24). Catalysed by glucose-1-phosphate thymidylyltransferase: rfbA (E6P07_11555).
  dTDP-glucose => dTDP-4-oxo-6-deoxy-D-glucose. dTDP-glucose <=> dTDP-4-oxo-6-deoxy-D-glucose + H2O (R06513, EC 4.2.1.46). Catalysed by dTDP-glucose 4,6-dehydratase: rfbB (E6P07_11550).
